7-cyano-7-deazaguanine biosynthesis in Vibrio renipiscarius

Class: Purine metabolism. Proteins placed by automatic annotation (unreviewed entries).

Member: 6-carboxytetrahydropterin synthase (EC 4.1.2.50). Genes: OJ16_06100 (A0A0C2JSQ9)
  7,8-dihydroneopterin 3'-triphosphate + H2O = 6-carboxy-5,6,7,8-tetrahydropterin + triphosphate + acetaldehyde + 2 H(+) [RHEA:27966]
Member: 7-carboxy-7-deazaguanine synthase (EC 4.3.99.3). Genes: queE (OJ16_00615, A0A0C2NP25)
  6-carboxy-5,6,7,8-tetrahydropterin + H(+) = 7-carboxy-7-carbaguanine + NH4(+) [RHEA:27974]
Member: 7-cyano-7-deazaguanine synthase (EC 6.3.4.20). Genes: queC (OJ16_00610, A0A0C2K1L2)
  7-carboxy-7-carbaguanine + NH4(+) + 2 ATP = 7-cyano-7-carbaguanine + 2 AMP + 2 diphosphate + 2 H(+) [RHEA:27982]
